Organism: Populus trichocarpa
Source: PoplarCyc Gramene table (computationally predicted pathway/genome database)

Reactions in order:
1. chorismate => prephenate (EC 5.4.99.5)
   enzyme: chorismate mutase, encoded by GDPS-51526, GDPS-52976, GDPS-48153, GDPS-47605, GDPS-52233
2. prephenate + L-glutamate <=> L-arogenate + 2-oxoglutarate (EC 2.6.1.79)
   no enzyme is linked to this step in the database
3. L-arogenate + NADP+ => L-tyrosine + CO2 + NADPH (EC 1.3.1.78)
   enzyme: arogenate dehydrogenase (NADP+), encoded by GDPS-53874, GDPS-50595, GDPS-52088, GDPS-48861

Genes (9): GDPS-51526, GDPS-52976, GDPS-48153, GDPS-47605, GDPS-52233, GDPS-53874, GDPS-50595, GDPS-52088, GDPS-48861

Pathway name: tyrosine biosynthesis II

Identifier: PWY-3461
Synonyms: pretyrosine pathway
Pathway class: L-tyrosine Biosynthesis
Linked pathways: chorismate -> chorismate biosynthesis I
Evidence in the reference record: computational

Summary (from the reference record of this pathway):
The three aromatic amino acids, tryptophan, tyrosine, and phenylalanine, derived from the common precursor chorismate, are not only constituents of proteins but also precursors of many secondary metabolites found in plants. There are two possible routes to synthesize tyrosine from the intermediate prephenate: via arogenate by the activity of prephenate aminotransferase or via p-hydroxyphenylpyruvate by the activity of prephenate dehydrogenase. The p-hydroxyphenylpyruvate route has been confirmed in many microorganisms including E.coli and yeast. However, compiling evidence suggests that many plants employ the arogenate route. The alternative p-hydroxyphenylpyruvate route cannot be completely ruled out for plants based on the facts: 1) early studies detected prephenate dehydrogenase activity in mung bean shoots[PMID 4379953], 2) the Arabidopsis arogenate dehydrogenase TyrAAT2 presents a weak prephenate dehydrogenase activity[PMID 12354106], even though the high Km for prephenate and low specific activity of prephenate dehydrogenase reaction indicates the reaction is unlikely physiologically significant. The two alternative routes have been reported co-exist in many other microorganisms. Arogenate is the branch-point and the immediate precursor for the synthesis of both tyrosine and phenylalanine. Arogenate dehydrogenase is the key enzyme channeling arogenate towards tyrosine synthesis. Its activity is strongly feedback inhibited by tyrosine. The Arabidopsis arogenate dehydrogenase is strictly NADP-dependent, whereas the maize enzyme is strictly NAD-dependent[PMID 12354106].
